Carbohydrate-active enzymes of one genome, by CAZy family (locus or protein name [GenBank protein]).
Glycoside Hydrolases (GH) in 20 proteins; GlycosylTransferases (GT) in 25 proteins; Carbohydrate Esterases (CE) in 5 proteins; Carbohydrate-Binding Modules (CBM) in 3 proteins

GH1
  CLAC_06860 [ALA67500.1]
GH13
  CLAC_04105 [ALA67024.1]
  CLAC_08610 [ALA67765.1]
  CLAC_04650 [ALA67111.1]
  CLAC_07715 [ALA67612.1]
GH23
  CLAC_03470 [ALA68451.1]
GH25
  CLAC_00485 [ALA66462.1]
  CLAC_09655 [ALA67923.1]
GH65
  CLAC_01290 [ALA66587.1]
GH76
  CLAC_11165 [ALA68142.1]
GH77
  CLAC_08570 [ALA67762.1]
GHnc
  CLAC_09690 [ALA68647.1]
  CLAC_07285 [ALA68548.1]
  CLAC_10065 [ALA67963.1]
  CLAC_08980 [ALA67824.1]
  CLAC_00145 [ALA66406.1]
  CLAC_07250 [ALA67558.1]
GT2
  CLAC_00550 [ALA66472.1]
  CLAC_01195 [ALA66573.1]
  CLAC_00535 [ALA66471.1]
  CLAC_11830 [ALA68254.1]
  CLAC_02755 [ALA66831.1]
  CLAC_01190 [ALA66572.1]
  CLAC_06590 [ALA67455.1]
GT4
  CLAC_01355 [ALA66599.1]
  CLAC_01685 [ALA66658.1]
  CLAC_07985 [ALA67663.1]
  CLAC_00335 [ALA66436.1]
  CLAC_05850 [ALA67318.1]
  CLAC_04275 [ALA67047.1]
  CLAC_11615 [ALA68216.1]
GT28
  CLAC_07860 [ALA67639.1]
GT35
  CLAC_04710 [ALA67123.1]
GT39
  CLAC_09430 [ALA67885.1]
GT51
  CLAC_12230 [ALA68312.1]
  CLAC_00985 [ALA66538.1]
GT53
  CLAC_00495 [ALA66464.1]
GT85
  CLAC_00500 [ALA66465.1]
GT87
  CLAC_11925 [ALA68729.1]
  CLAC_00225 [ALA66418.1]
GT119
  CLAC_07865 [ALA67640.1]
  CLAC_00095 [ALA66397.1]
CE1
  CLAC_11815 [ALA68251.1]
  CLAC_11920 [ALA68269.1]
  CLAC_11810 [ALA68250.1]
CE14
  CLAC_04175 [ALA67032.1]
  CLAC_08920 [ALA67814.1]
CBM48+GH13
  CLAC_04645 [ALA67110.1]
  CLAC_07700 [ALA67610.1]
  CLAC_07740 [ALA67617.1]

This is Corynebacterium lactis RW2-5.